One subsystem of Citrobacter_sedlakii_119_SEED_model (linsalrob/PyFBA), a genome-scale metabolic model of Citrobacter sedlakii: 7 reactions.
The model file names no subsystems; reactions are grouped by the subsystem or pathway that their identifiers have in BiGG, VMH, KEGG or MetaCyc, so a group may be only a fragment of its pathway.

1. D-glucarate hydro-lyase, EC 4.2.1.40
   D-Glucarate → H2O + 2-Dehydro-3-deoxy-D-glucarate  (cytosol)
   Genes: unknown gene

2. rxn02346, EC 4.1.2.20
   Tartronate semialdehyde + Pyruvate ⇌ 2-Dehydro-3-deoxy-D-glucarate  (cytosol)
   Genes: unknown gene

3. D-Glucarate hydro-lyase, EC 4.2.1.40
   D-Glucarate → H2O + 5-Dehydro-4-deoxy-D-glucarate  (cytosol)
   Genes: unknown gene

4. 5-Dehydro-4-deoxy-D-glucarate tartronate-semialdehyde-lyase, EC 4.1.2.20
   5-Dehydro-4-deoxy-D-glucarate ⇌ Tartronate semialdehyde + Pyruvate  (cytosol)
   Genes: unknown gene

5. L-ascorbate 6-phosphate lactonase, EC 3.1.1.-
   L-Ascorbate 6-phosphate + H2O → 3-keto-L-gulonate-6-phosphate  (cytosol)
   Genes: unknown gene

6. L-Arabinose:NAD+ 1-oxidoreductase, EC 1.1.1.46
   L-Arabinose + NAD ⇌ H+ + NADH + L-Arabinono-1,4-lactone  (cytosol)
   Genes: unknown gene

7. myo-Inositol:oxygen oxidoreductase, EC 1.13.99.1
   L-Inositol + O2 → H+ + H2O + Glucuronate  (cytosol)
   Genes: unknown gene

Subsystem: Ascorbate and aldarate metabolism